PRH2
Organism: Homo sapiens
Evidence: text mining, prediction, high-throughput screens or automatic expansion of pathway diagrams; not curated as such by hand
Identifier: P02810
Protein name: Salivary acidic proline-rich phosphoprotein 1/2

Text-mined or predicted regulation:
1. ID4 (DNA-binding protein inhibitor ID-4) induces transcription of PRH2 [ExTRI; PMID 17605873]
2. Transcription factors without a cited paper, each regulates transcription of PRH2: BRCA1 [ENCODE-proximal]